MapMan bin: Protein translocation > nucleus > nucleocytoplasmic transport > nuclear pore complex (NPC) > outer ring
Species: Cucumis sativus L.
Database: MapMan bin assignment (PLAZA 5.0)
Identifier: 23.5.1.1.1
Parent bin: Protein translocation > nucleus > nucleocytoplasmic transport > nuclear pore complex (NPC)
Child terms with annotated genes: Protein translocation > nucleus > nucleocytoplasmic transport > nuclear pore complex (NPC) > outer ring > scaffold nucleoporin (NUP160) (1); Protein translocation > nucleus > nucleocytoplasmic transport > nuclear pore complex (NPC) > outer ring > scaffold nucleoporin (ELYS) (1); Protein translocation > nucleus > nucleocytoplasmic transport > nuclear pore complex (NPC) > outer ring > scaffold nucleoporin (NUP107) (1); Protein translocation > nucleus > nucleocytoplasmic transport > nuclear pore complex (NPC) > outer ring > scaffold nucleoporin (NUP133) (1); Protein translocation > nucleus > nucleocytoplasmic transport > nuclear pore complex (NPC) > outer ring > scaffold nucleoporin (NUP96/MOS3) (1); Protein translocation > nucleus > nucleocytoplasmic transport > nuclear pore complex (NPC) > outer ring > scaffold nucleoporin (NUP75/85) (1); Protein translocation > nucleus > nucleocytoplasmic transport > nuclear pore complex (NPC) > outer ring > scaffold nucleoporin (NUP43) (1); Protein translocation > nucleus > nucleocytoplasmic transport > nuclear pore complex (NPC) > outer ring > scaffold nucleoporin (SEH1) (1); Protein translocation > nucleus > nucleocytoplasmic transport > nuclear pore complex (NPC) > outer ring > scaffold nucleoporin (ALADIN) (1); Protein translocation > nucleus > nucleocytoplasmic transport > nuclear pore complex (NPC) > outer ring > scaffold nucleoporin (RAE1) (1)

Protein translocation > nucleus > nucleocytoplasmic transport > nuclear pore complex (NPC) > outer ring > scaffold nucleoporin (NUP160) (1):
- CsaV3_2G011850

Protein translocation > nucleus > nucleocytoplasmic transport > nuclear pore complex (NPC) > outer ring > scaffold nucleoporin (ELYS) (1):
CsaV3_5G004460

Protein translocation > nucleus > nucleocytoplasmic transport > nuclear pore complex (NPC) > outer ring > scaffold nucleoporin (NUP107) (1):
CsaV3_7G034250

Protein translocation > nucleus > nucleocytoplasmic transport > nuclear pore complex (NPC) > outer ring > scaffold nucleoporin (NUP133) (1):
- CsaV3_7G002600

Protein translocation > nucleus > nucleocytoplasmic transport > nuclear pore complex (NPC) > outer ring > scaffold nucleoporin (NUP96/MOS3) (1):
- CsaV3_6G038690

Protein translocation > nucleus > nucleocytoplasmic transport > nuclear pore complex (NPC) > outer ring > scaffold nucleoporin (NUP75/85) (1):
- CsaV3_2G030840

Protein translocation > nucleus > nucleocytoplasmic transport > nuclear pore complex (NPC) > outer ring > scaffold nucleoporin (NUP43) (1):
- CsaV3_2G007740

Protein translocation > nucleus > nucleocytoplasmic transport > nuclear pore complex (NPC) > outer ring > scaffold nucleoporin (SEH1) (1):
- CsaV3_4G006470

Protein translocation > nucleus > nucleocytoplasmic transport > nuclear pore complex (NPC) > outer ring > scaffold nucleoporin (ALADIN) (1):
CsaV3_3G039830

Protein translocation > nucleus > nucleocytoplasmic transport > nuclear pore complex (NPC) > outer ring > scaffold nucleoporin (RAE1) (1):
- CsaV3_5G039870
